A KEGG organism pathway
Organism: Dipodomys merriami (Merriam's kangaroo rat) (Eukaryotes > Animals > Mammals > Rodents)
Derived from the reference map by orthology, which does not show that the pathway is active here.
Only part of this genome's gene assignments is listed here.

Interactions and regulation (reference wiring, genes placed by orthology):
Key: -> activation, -| inhibition, => induced expression, =| repressed expression, --- binding, -+- dissociation, ..> indirect effect, -/- lost interaction, ... state change.
Casp3 -> Xkr9
Casp3 -| Atp8a2 group (Atp8a2, Atp8a1, Atp11a, Atp11b, Atp11c, 138814154 [DRS2], 138817640 [ATP11])
Xkr9 --- Bsg
Xkr9 ... Phosphatidylserine
Phosphatidylserine --- Mfge8; 138813948 [GAS6]/138817614 [GAS6]; Pros1; Timd4/Havcr2; Ager; Stab1/Stab2
Mfge8 --- Itgav
Itgav --- Itgb3/Itgb5
Itgb3/Itgb5 --- Ptk2
Ptk2 phosphorylates 138825107 [BCAR1]
138825107 [BCAR1] --- Crkl/138834341 [CRK]
Crkl/138834341 [CRK] -> Dock1 (binding/association)
Dock1 -> Rac1
Rac1 -> Abca1
138813948 [GAS6]/138817614 [GAS6] --- Mertk; Tyro3
Mertk -> Mapk1/138841723 [ERK] (indirect effect)
Mapk1/138841723 [ERK] => Ptgs2; 138840927 [ATP2A] (indirect effect)
Ptgs2 -> Prostaglandin E2 (indirect effect)
Prostaglandin E2 -> Ptger2/Ptger4/138803157 [PTGER2]
Ptger2/Ptger4/138803157 [PTGER2] -> Creb1 (indirect effect)
Creb1 => 138811181 [TGFB1]/138812781 [TGFB1]
138840927 [ATP2A] -| Camk2b group (Camk2b, Camk2g, Camk2d, Camk2a) (indirect effect)
Camk2b group phosphorylates Mapk12/Mapk13/Mapk14
Mapk12/Mapk13/Mapk14 phosphorylates Mapkapk2
Mapkapk2 ... Alox5 (phosphorylation)
Tyro3 --- Elmo1
Elmo1 --- Dock1
Pros1 --- Mertk; Tyro3
Timd4/Havcr2 -> Rac1
Ager --- Rac1
Stab1/Stab2 --- Gulp1
Gulp1 -> Rac1
Atp8a2 group --- Cdc50a/Cdc50b
Atp8a2 group ... Phosphatidylserine
ATP --- P2ry2/138837639 [P2RY12]
UTP --- P2ry2/138837639 [P2RY12]
Sphingosine 1-phosphate --- S1pr1
S1pr1 -> Nfatc2/Nfatc1/Nfatc4
Nfatc2/Nfatc1/Nfatc4 => Hif1a
Hif1a => Epo
Epo --- Epor
Epor -> Jak2
Jak2 phosphorylates Mapk1/138841723 [ERK]
Mapk1/138841723 [ERK] -> Cebpb
Cx3cl1 --- Cx3cr1
Cx3cr1 => Mertk (indirect effect)
Thbs1 --- Cd36
Cd36 -> Map2k1 (indirect effect)
Map2k1 phosphorylates Mapk1/138841723 [ERK]
Ano6 group (Ano6, Ano3, Ano4, Ano5) ... Phosphatidylserine
138803525 [CALR]/138817755 [CALR] --- Lrp1; C1qb
C1qb --- Lrp1; Scarf1
Lrp1 --- Gulp1
Scarf1 --- Gulp1
Pecam1 --- Pecam1
Adam17 group (Adam17, Adam10, Adam9, 138811394 [ADAM17]) -| Mertk
Megf11/Megf10 --- C1qb; Gulp1
Rab5a/Rab5b/Rab5c --- Tgfbrap1 group (Tgfbrap1, Vps8, Vps16, Vps18)
S-Adenosyl-L-methionine -> Dnmt3a
Dnmt3a -| 138805067 [DUSP2S]/138806773 [DUSP2S] (indirect effect)
138805067 [DUSP2S]/138806773 [DUSP2S] -| Mapk1/138841723 [ERK]
Slc66a1 ... L-Arginine
Vps16 group (Vps16, Vps18, Vps39, Vps41) --- Rab7b/138806614 [RAB7A]
Pbx1 => Il10
Nr1h3/Nr1h2 => Abca1; 138811181 [TGFB1]/138812781 [TGFB1]
138815382 [LYPLA3] -> Ppard

Genes:
Uqcrfs1 (138811032): ubiquinol-cytochrome c reductase iron-sulfur subunit [K00411; EC 7.1.1.8]
Alox5 (138825737): arachidonate 5-lipoxygenase [K00461; EC 1.13.11.34]
Arg1 (138819177): arginase-1 [K01476; EC 3.5.3.1]
138817991: ornithine decarboxylase [K01581; EC 4.1.1.17]
Odc1 (138822456): ornithine decarboxylase [K01581; EC 4.1.1.17]
Casp3 (138823254): caspase 3 [K02187; EC 3.4.22.56]
Panx1 (138804950): (RefSeq) pannexin-1 [K03443]
Pros1 (138832429): protein S [K03908]
C1qb (138838326): complement C1q subcomponent subunit B [K03987]
Cx3cr1 (138823953): (RefSeq) CX3C chemokine receptor 1 [K04192]
138803157: prostaglandin E receptor 2 [K04259]
Ptger2 (138834705): prostaglandin E receptor 2 [K04259]
Ptger4 (138840745): prostaglandin E receptor 4 [K04261]
P2ry2 (138836424): P2Y purinoceptor 2 [K04269]
S1pr1 (138817346): sphingosine 1-phosphate receptor 1 [K04288]
138837639: P2Y purinoceptor 12 [K04298]
Map2k1 (138808865): mitogen-activated protein kinase kinase 1 [K04368; EC 2.7.12.2]
Mapk1 (138808266): mitogen-activated protein kinase 1 [K04371; EC 2.7.11.24]
138841723: mitogen-activated protein kinase 3 [K04371; EC 2.7.11.24]
Rac1 (138834790): Ras-related C3 botulinum toxin substrate 1 [K04392]
Casp7 (138803887): caspase 7 [K04397; EC 3.4.22.60]
Crkl (138808280): C-crk adapter molecule crk [K04438]
138834341: C-crk adapter molecule crk [K04438]
Mapk12 (138811934): p38 MAP kinase [K04441; EC 2.7.11.24]
Mapk13 (138828128): p38 MAP kinase [K04441; EC 2.7.11.24]
Mapk14 (138828129): p38 MAP kinase [K04441; EC 2.7.11.24]
Mapkapk2 (138841108): mitogen-activated protein kinase-activated protein kinase 2 [K04443; EC 2.7.11.1]
Nfatc1 (138839188): nuclear factor of activated T-cells, cytoplasmic 1 [K04446]
Jak2 (138836953): Janus kinase 2 [K04447; EC 2.7.10.2]
138805067: dual specificity protein phosphatase 16-like [K04459; EC 3.1.3.16, 3.1.3.48]
138806773: dual specificity protein phosphatase 16-like [K04459; EC 3.1.3.16, 3.1.3.48]
Ppard (138828137): peroxisome proliferator-activated receptor delta [K04504]
Camk2b (138822037): calcium/calmodulin-dependent protein kinase (CaM kinase) II [K04515; EC 2.7.11.17]
Camk2g (138825913): calcium/calmodulin-dependent protein kinase (CaM kinase) II [K04515; EC 2.7.11.17]
Camk2d (138827004): calcium/calmodulin-dependent protein kinase (CaM kinase) II [K04515; EC 2.7.11.17]
Camk2a (138837500): calcium/calmodulin-dependent protein kinase (CaM kinase) II [K04515; EC 2.7.11.17]
Lrp1 (138803242): low-density lipoprotein receptor-related protein 1 (alpha-2-macroglobulin receptor) [K04550]
Sphk1 (138807481): sphingosine kinase [K04718; EC 2.7.1.91]
Sphk2 (138812832): sphingosine kinase [K04718; EC 2.7.1.91]
Epor (138813785): (RefSeq) erythropoietin receptor [K05079]
Tyro3 (138816238): TYRO3 protein tyrosine kinase 3 [K05116; EC 2.7.10.1]
Mertk (138821209): c-mer proto-oncogene tyrosine kinase [K05117; EC 2.7.10.1]
Epo (138804843): (RefSeq) erythropoietin [K05437]
Il10 (138841016): (RefSeq) interleukin-10 isoform X1 [K05443]
138813948: growth arrest-specific protein 6-like [K05464]
138817614: growth arrest-specific protein 6-like [K05464]
Cx3cl1 (138806927): (RefSeq) fractalkine [K05508]
Abca1 (138819524): (RefSeq) phospholipid-transporting ATPase ABCA1 isoform X1 [K05641]
Ptk2 (138806030): focal adhesion kinase 1 [K05725; EC 2.7.10.2]
138825107: breast cancer anti-estrogen resistance protein 1-like isoform X1 [K05726]
138840927: sarcoplasmic/endoplasmic reticulum calcium ATPase 2 [K05853; EC 7.2.2.10]
Creb1 (138824599): cyclic AMP-responsive element-binding protein 1 [K05870]
138811394: disintegrin and metalloproteinase domain-containing protein 17 [K06059; EC 3.4.24.86]
Adam17 (138822459): disintegrin and metalloproteinase domain-containing protein 17 [K06059; EC 3.4.24.86]
138815382: lysosomal phospholipase A and acyltransferase [K06129; EC 3.1.1.5]
Cd36 (138809621): CD36 antigen [K06259]
Cd47 (138832388): CD47 antigen (Rh-related antigen, integrin-associated signal transducer) [K06266]
Pecam1 (138807375): platelet/endothelial cell adhesion molecule [K06471]
Itgav (138825119): integrin alpha V [K06487]
Itgb3 (138830854): integrin beta 3 [K06493]
Bsg (138817736): basigin [K06535]
Itgb5 (138832282): integrin beta 5 [K06588]
Adam10 (138808956): disintegrin and metalloproteinase domain-containing protein 10 [K06704; EC 3.4.24.81]
138812731: sialic acid binding Ig-like lectin 10 [K06749]
Siglec10 (138812732): sialic acid binding Ig-like lectin 10 [K06749]
Adam9 (138823156): disintegrin and metalloproteinase domain-containing protein 9 [K06834; EC 3.4.24.-]
138803449: solute carrier family 2, facilitated glucose transporter member 1 [K07299]
138823673: solute carrier family 2, facilitated glucose transporter member 1 [K07299]
Rab5a (138824669): Ras-related protein Rab-5A [K07887]
Rab5b (138841804): Ras-related protein Rab-5B [K07888]
Rab5c (138831003): Ras-related protein Rab-5C [K07889]
138806614: ras-related protein Rab-7a [K07897; EC 3.6.5.2]
Rab7b (138841117): Ras-related protein Rab-7B [K07898]
Rab17 (138819264): Ras-related protein Rab-17 [K07909]
138803525: calreticulin-like [K08057]
138817755: calreticulin [K08057]
138816604: monocarboxylate transporter 1 [K08179]
138817047: monocarboxylate transporter 1-like isoform X1 [K08179]
138823719: monocarboxylate transporter 1-like [K08179]
Hif1a (138833827): hypoxia-inducible factor 1 alpha [K08268]
Rxra (138822271): retinoid X receptor alpha [K08524]
Nr1h2 (138812759): liver X receptor beta [K08535]
Nr1h3 (138833921): liver X receptor alpha [K08536]
Cpt1a (138818697): carnitine O-palmitoyltransferase 1, liver isoform [K08765; EC 2.3.1.21]
Pbx1 (138835704): pre-B-cell leukemia transcription factor 1 [K09355]
Cebpb (138805264): CCAAT/enhancer binding protein (C/EBP), beta [K10048]
Ch25h (138826106): cholesterol 25-hydroxylase [K10223; EC 1.14.99.38]
Ptgs2 (138835734): prostaglandin-endoperoxide synthase 2 [K11987; EC 1.14.99.1]
Elmo1 (138821788): engulfment and cell motility protein 1 [K12366]
Sgk1 (138819308): serum/glucocorticoid-regulated kinase 1 [K13302; EC 2.7.11.1]
138811181: transforming growth factor beta-1 proprotein isoform X1 [K13375]
138812781: transforming growth factor beta-1 proprotein isoform X1 [K13375]
Dock1 (138819830): dedicator of cytokinesis protein 1 [K13708]
138814154: phospholipid-transporting ATPase [K14802; EC 7.6.2.1]
Atp8a2 (138814156): phospholipid-transporting ATPase [K14802; EC 7.6.2.1]
Atp8a1 (138820748): phospholipid-transporting ATPase [K14802; EC 7.6.2.1]
Pla2g6 (138811739): calcium-independent phospholipase A2 [K16343; EC 3.1.1.4]
Thbs1 (138816188): thrombospondin 1 [K16857]
Mfge8 (138842066): lactadherin [K17253]
Nfatc2 (138805282): nuclear factor of activated T-cells, cytoplasmic 2 [K17332]
Nfatc4 (138829593): nuclear factor of activated T-cells, cytoplasmic 4 [K17334]
Dnmt3a (138829098): DNA (cytosine-5)-methyltransferase 3 [K17398; EC 2.1.1.37]
Stab2 (138806052): stabilin-2 [K19013]
Stab1 (138824635): stabilin-1 [K19020]
Ano5 (138834047): anoctamin-5 [K19480]
Ano3 (138834038): anoctamin-3 [K19498]
Ano4 (138805885): anoctamin-4 [K19499]
Ano6 (138839801): anoctamin-6 [K19500]
Cpt1b (138811844): carnitine O-palmitoyltransferase 1, muscle isoform [K19523; EC 2.3.1.21]
Cpt1c (138812779): carnitine O-palmitoyltransferase 1, brain isoform [K19524; EC 2.3.1.21]
Ager (138828204): receptor for advanced glycosylation end products [K19722]
Tgfbrap1 (138804333): vacuolar protein sorting-associated protein 3 [K20177]
Vps8 (138832193): vacuolar protein sorting-associated protein 8 [K20178]
Vps16 (138816808): vacuolar protein sorting-associated protein 16 [K20180]
Vps18 (138816226): vacuolar protein sorting-associated protein 18 [K20181]
Vps39 (138816247): Vam6/Vps39-like protein vacuolar protein sorting-associated protein 39 [K20183]
Vps41 (138811021): vacuolar protein sorting-associated protein 41 [K20184]
Havcr2 (138807982): hepatitis A virus cellular receptor 2 [K20414]
Gulp1 (138809185): PTB domain-containing engulfment adapter protein 1 [K23285]
Slc66a1 (138838372): (RefSeq) lysosomal amino acid transporter 1 homolog isoform X1 [K23678]
Megf11 (138808869): multiple epidermal growth factor-like domains protein 10/11 [K24068]
Megf10 (138835858): multiple epidermal growth factor-like domains protein 10/11 [K24068]
Scarf1 (138830760): scavenger receptor class F member 1 [K24318]
Xkr9 (138806257): XK-related protein 9 [K26814]
Atp11a (138813961): phospholipid-transporting ATPase [K26934; EC 7.6.2.1]
138817640: phospholipid-transporting ATPase [K26934; EC 7.6.2.1]
Atp11b (138832160): phospholipid-transporting ATPase [K26934; EC 7.6.2.1]
Atp11c (138840029): phospholipid-transporting ATPase [K26934; EC 7.6.2.1]
Cdc50a (138819283): cell cycle control protein 50 [K26935]
Cdc50b (138833838): cell cycle control protein 50 [K26935]
Timd4 (138807981): T-cell immunoglobulin and mucin domain-containing protein 4 [K26936]

The pathway described above: Efferocytosis - Dipodomys merriami (Merriam's kangaroo rat)
KEGG pathway dmer04148
Class: Cellular Processes > Transport and catabolism
